phytochelatins biosynthesis

Organism: Quercus lobata
Source: ValleyoakCyc enzyme list, placed on PMN pathways by enzyme name (computationally predicted pathway/genome database)

Identifier: PWY-6745
Synonyms: biosynthesis of heavy metal-binding ligands
Pathway class: Detoxification
Evidence in the reference record: computational

Summary (from the reference record of this pathway):
Phytochelatins are oligomers of glutathione that function as metal chelators and are vital for heavy metal detoxification by organisms [PMID 19224399]. They are widely distributed among living organisms including fungi, algae, nematodes and higher plants. Phytochelatins are formed by the action of the enzyme phytochelatin synthase [PMID 21369921]. The enzyme mechanism has been studied in detail and it appears that the substrate is glutathione molecules with blocked thiol groups. Increase in the amount of heavy metals leads to glutathione being blocked, which in turn results in increased phytochelatin synthase activity in the cells [PMID 19067014, 19017114]. In higher plants the phytochelatins are transported to the vacuoles for the sequestering of metal ions away from proteins in the cytosol.

Reaction steps:
1. a phytochelatin + glutathione => a phytochelatin + glycine (EC 2.3.2.15; 2.3.2.15-RXN)
   enzyme: phytochelatin synthase, encoded by QL06P033344, QL06P033437, QL09P040170, QL09P040183, QL02P040433

Genes (5): QL06P033344, GGT1, QL09P040170, QL09P040183, GGT4
